Adenosylcobalamin biosynthesis in Saccharothrix syringae

Class: Cofactor biosynthesis. Proteins placed by automatic annotation (unreviewed entries).

Sub-pathway: cob(II)yrinate a,c-diamide from precorrin-2 (aerobic route)
Step 9 of 10: hydrogenobyrinic acid a,c-diamide synthase (glutamine-hydrolyzing) (EC 6.3.5.9). Genes: cobB (EKG83_39340, A0A5Q0H8Z1)
  hydrogenobyrinate + 2 L-glutamine + 2 ATP + 2 H2O = hydrogenobyrinate a,c-diamide + 2 L-glutamate + 2 ADP + 2 phosphate + 2 H(+) [RHEA:12544]

Sub-pathway: cob(II)yrinate a,c-diamide from sirohydrochlorin (anaerobic route)
Step 6 of 10: cobalt-precorrin-5B (C(1))-methyltransferase (EC 2.1.1.195). Genes: cbiD (EKG83_11635, A0A5Q0GWK2)
  Co-precorrin-5B + S-adenosyl-L-methionine = Co-precorrin-6A + S-adenosyl-L-homocysteine [RHEA:26285]

Sub-pathway: adenosylcobalamin from cob(II)yrinate a,c-diamide
Step 2 of 7: corrinoid adenosyltransferase (EC 2.5.1.17). Genes: EKG83_40975 (A0A5Q0HAI1)
  2 cob(II)yrinate a,c diamide + reduced [electron-transfer flavoprotein] + 2 ATP = 2 adenosylcob(III)yrinate a,c-diamide + 2 triphosphate + oxidized [electron-transfer flavoprotein] + 3 H(+) [RHEA:11528]
  2 cob(II)alamin + reduced [electron-transfer flavoprotein] + 2 ATP = 2 adenosylcob(III)alamin + 2 triphosphate + oxidized [electron-transfer flavoprotein] + 3 H(+) [RHEA:28671]
Step 5 of 7: adenosylcobinamide-phosphate guanylyltransferase (EC 2.7.7.62); adenosylcobinamide kinase (EC 2.7.1.156). Genes: EKG83_07875 (A0A5Q0GV78)
  adenosylcob(III)inamide phosphate + GTP + H(+) = adenosylcob(III)inamide-GDP + diphosphate [RHEA:22712]
  adenosylcob(III)inamide + GTP = adenosylcob(III)inamide phosphate + GDP + H(+) [RHEA:15765]
  adenosylcob(III)inamide + ATP = adenosylcob(III)inamide phosphate + ADP + H(+) [RHEA:15769]
Step 7 of 7: adenosylcobinamide-GDP ribazoletransferase (EC 2.7.8.26). Genes: cobS (EKG83_07865, A0A5Q0GVM4)
  alpha-ribazole + adenosylcob(III)inamide-GDP = adenosylcob(III)alamin + GMP + H(+) [RHEA:16049]
  alpha-ribazole 5'-phosphate + adenosylcob(III)inamide-GDP = adenosylcob(III)alamin 5'-phosphate + GMP + H(+) [RHEA:23560]

Not placed at a step:
Other members. Genes: cobD (EKG83_04600, A0A5Q0GTP4), EKG83_11640 (A0A5Q0GVA4), EKG83_11645 (A0A5Q0GVE4), EKG83_11650 (A0A5Q0GVL1), cobM (EKG83_11625, A0A5Q0GVX2), cbiE (EKG83_11620, A0A5Q0GXH3), cobQ (EKG83_39500, A0A5Q0H903), EKG83_39335 (A0A5Q0HA57)
